Sulfur relay system - Hahella sp. KA22
KEGG pathway hahe04122
Organism: Hahella sp. KA22 (Prokaryotes > Bacteria > other Gammaproteobacteria > Hahella)
Derived from the reference map by orthology, which does not show that the pathway is active here.
Only part of this genome's gene assignments is listed here.
Class: Genetic Information Processing > Folding, sorting and degradation

Interactions and regulation (reference wiring, genes placed by orthology):
* Key: -> activation, -| inhibition, => induced expression, =| repressed expression, --- binding, -+- dissociation, ..> indirect effect, -/- lost interaction, ... state change.
* ENC22_19800 [iscS] -> ENC22_08335 [tusA]
* ENC22_08335 [tusA] -> tusD
* tusD -> tusC; tusE
* tusE -> mnmA (binding/association)
* ENC22_19800 [iscS] -> moeB
* dsrH -> tusC
* ENC22_19800 [iscS] -> thiI

Genes:
* mnmA (ENC22_10595): tRNA-uridine 2-sulfurtransferase [K00566; EC 2.8.1.13]
* thiI (ENC22_02635): tRNA 4-thiouridine(8) synthase ThiI [K03151; EC 2.8.1.4]
* thiS (ENC22_00660): sulfur carrier protein [K03154]
* moaE (ENC22_06910): molybdopterin synthase catalytic subunit [K03635; EC 2.8.1.12]
* moaC (ENC22_04620): cyclic pyranopterin monophosphate synthase [K03637; EC 4.6.1.17]
* moaB (ENC22_08385): molybdopterin adenylyltransferase [K03638; EC 2.7.7.75]
* moaA (ENC22_04630): GTP 3',8-cyclase [K03639; EC 4.1.99.22]
* moaA (ENC22_12065): GTP 3',8-cyclase [K03639; EC 4.1.99.22]
* ENC22_08335: sulfurtransferase TusA family protein [K04085; EC 2.8.1.-]
* ENC22_19800: IscS subfamily cysteine desulfurase [K04487; EC 2.8.1.7]
* tusD (ENC22_11555): tRNA 2-thiouridine synthesizing protein D [K07235; EC 2.8.1.-]
* tusC (ENC22_11550): tRNA 2-thiouridine synthesizing protein C [K07236]
* dsrH (ENC22_11545): tRNA 2-thiouridine synthesizing protein B [K07237]
* tusE (ENC22_11540): tRNA 2-thiouridine synthesizing protein E [K11179; EC 2.8.1.-]
* moeB (ENC22_17540): sulfur-carrier protein adenylyltransferase/sulfurtransferase [K21147; EC 2.7.7.80, 2.7.7.-, 2.8.1.11, 2.8.1.-]
* moeB (ENC22_18735): sulfur-carrier protein adenylyltransferase/sulfurtransferase [K21147; EC 2.7.7.80, 2.7.7.-, 2.8.1.11, 2.8.1.-]
